Cell cycle organisation > mitosis and meiosis > chromatin condensation > condensin I/II complex
Daucus carota, MapMan bin assignment (PLAZA 5.0)

Identifier: 13.3.1.1
Parent bin: Cell cycle organisation > mitosis and meiosis > chromatin condensation
Child terms with annotated genes: Cell cycle organisation > mitosis and meiosis > chromatin condensation > condensin I/II complex > component CAP-C/SMC4 (1); Cell cycle organisation > mitosis and meiosis > chromatin condensation > condensin I/II complex > component CAP-E2/SMC2 (1)

Cell cycle organisation > mitosis and meiosis > chromatin condensation > condensin I/II complex > component CAP-C/SMC4 (1):
- DCAR_025375

Cell cycle organisation > mitosis and meiosis > chromatin condensation > condensin I/II complex > component CAP-E2/SMC2 (1):
DCAR_020185
